Clusters of the STRING functional association network
Organism: Pimelobacter simplex

Mixed, incl. Htaa, and Purple acid phosphatase, N-terminal: AJR18138.1 (Hypothetical protein); AJR18137.1 (Hypothetical protein); AIY16426.1 (Hypothetical protein); AJR18228.1 (Alkaline phosphatase); AJR18646.1 (Hypothetical protein); AIY18535.1 (Hypothetical protein)
Mixed, incl. Zn_pept, and Peptidase S26A, signal peptidase I: AJR18580.1 (Hypothetical protein); AJR18482.1 (Putative phosphoglycerate mutase); AIY18264.1 (Signal peptidase I); AIY20027.2 (Putative RNA polymerase sigma factor); AJR18579.1 (Fibronectin type III domain protein)
Mixed, incl. CAP domain, and Antitoxin Rv0909/MT0933: AJR18230.1 (Hypothetical protein); AIY16118.1 (Hypothetical protein); AJR18099.1 (Branched-chain amino acid ABC transporter, amino acid-binding protein); AIY16367.1 (Hypothetical protein); AIY16368.2 (Putative MutT-family protein); AIY16369.1 (Hypothetical protein); AIY16370.1 (Hypothetical protein); AIY19742.2 (Hypothetical protein); AIY16383.1 (Lipolytic protein G-D-S-L family); AJR18229.1 (Fibronectin type III domain protein); AIY16711.1 (Fibronectin type III domain protein); AIY16729.1 (Hypothetical protein); AJR18235.1 (Hypothetical protein); AIY16730.1 (Secreted protein); AIY16877.1 (Hypothetical protein); AIY16878.1 (Hypothetical protein); AIY19394.1 (Hypothetical protein); AIY19395.1 (Peptidase, M13 family (pepO)); AIY20199.2 (Transporter); AIY20200.2 (Hypothetical protein); AJR18825.1 (Transporter)
Mixed, incl. CAP domain, and Antitoxin Rv0909/MT0933: AJR18230.1 (Hypothetical protein); AIY16118.1 (Hypothetical protein); AJR18099.1 (Branched-chain amino acid ABC transporter, amino acid-binding protein); AIY16367.1 (Hypothetical protein); AIY16368.2 (Putative MutT-family protein); AIY16369.1 (Hypothetical protein); AIY16370.1 (Hypothetical protein); AJR18229.1 (Fibronectin type III domain protein); AIY16711.1 (Fibronectin type III domain protein); AIY19394.1 (Hypothetical protein); AIY19395.1 (Peptidase, M13 family (pepO)); AIY20199.2 (Transporter); AIY20200.2 (Hypothetical protein); AJR18825.1 (Transporter)
CAP domain, and Haem oxygenase HugZ-like superfamily: AIY19394.1 (Hypothetical protein); AIY19395.1 (Peptidase, M13 family (pepO)); AIY20199.2 (Transporter); AIY20200.2 (Hypothetical protein); AJR18825.1 (Transporter)
Invasin/intimin cell-adhesion fragments, and Polyketide cyclase / dehydrase and lipid transport: AJR18230.1 (Hypothetical protein); AIY16118.1 (Hypothetical protein); AJR18099.1 (Branched-chain amino acid ABC transporter, amino acid-binding protein); AJR18229.1 (Fibronectin type III domain protein); AIY16711.1 (Fibronectin type III domain protein)
Mixed, incl. N-acetylmuramoyl-L-alanine amidase: AIY16729.1 (Hypothetical protein); AJR18235.1 (Hypothetical protein); AIY16730.1 (Secreted protein); AIY16877.1 (Hypothetical protein); AIY16878.1 (Hypothetical protein)
Mixed, incl. GTP diphosphokinase activity, and Protein of unknown function DUF998: AJR18057.1 (Hypothetical protein); AIY15910.1 (Carbonic anhydrase, family 3); AIY15911.1 (Hypothetical protein); AIY15912.1 (Secreted subtilisin-like protease); AJR18058.1 (GTP pyrophosphokinase); AJR18059.1 (Hypothetical protein)
Mixed, incl. Collagen triple helix repeat, and Endonuclease/exonuclease/phosphatase superfamily: AIY16129.1 (Hypothetical protein); AJR18105.1 (Phage tail fiber protein); AIY16130.1 (Phage tail fiber protein); AIY16131.1 (Hypothetical protein); AIY16132.3 (Hypothetical protein); AIY16133.1 (Hypothetical protein)
Mixed, incl. Nickel cation binding, and Peptidase S24/S26A/S26B/S26C: AIY17036.1 (Hypothetical protein); AIY17037.1 (Hypothetical protein); sodN_1 (Nickel-dependent superoxide dismutase); AIY17039.2 (Putative phage repressor); AIY17041.1 (Putative dehydrogenase)
Mixed, incl. Zn_pept, and MrfA-like Zn-binding domain: AIY15790.2 (Hypothetical protein); AIY15791.1 (Helicase domain protein); AIY15793.1 (Putative transcriptional regulator of pyridoxine metabolism); ppa_2 (Pyrophosphate-energized proton pump); AJR18018.1 (Putative carboxypeptidase); AIY15795.1 (Alkaline phosphatase)
Mixed, incl. Glyoxalase-like domain, group 6, and Protein of unknown function DUF664: AIY19751.2 (Inositol monophosphatase); AIY16433.2 (Hypothetical protein); AIY19752.1 (Hypothetical protein); AIY16805.1 (Hypothetical protein); AIY16869.1 (TesB-like acyl-CoA thioesterase 3); AIY19812.2 (Hypothetical protein); AIY17172.1 (Hypothetical protein); AIY17173.1 (Hypothetical protein); AIY17325.1 (Conserved hypothetical protein SCC24.31c); AIY17400.2 (Transcriptional regulator, DeoR family); phnB (PhnB protein); AIY19915.2 (Hypothetical protein); AIY17477.1 (L-fuco-beta-pyranose dehydrogenase); bacA (Undecaprenyl-diphosphatase); AIY17479.1 (Hypothetical protein); corA-2 (Magnesium and cobalt transport protein CorA); AIY17481.1 (Phosphoglycerate mutase); AIY17482.1 (Hypothetical protein); AIY17483.1 (Hypothetical protein); mshC (L-cysteine:1D-myo-inosityl 2-amino-2-deoxy-alpha-D-glucopyranoside lig); AIY17526.1 (Apolipoprotein N-acyltransferase in lipid-linked oligosaccharide synth); AJR18428.1 (Transcriptional regulator, TetR family); AIY17527.1 (ICC-like protein phosphoesterase); AIY17528.1 (Hypothetical protein); AIY17529.1 (Hypothetical protein); AIY19927.2 (Dienelactone hydrolase); AIY17530.1 (Hypothetical protein); AJR18429.1 (Hypothetical protein); AJR18430.1 (Hypothetical protein); AIY19928.2 (Hypothetical protein); AIY17534.3 (Glyoxalase); AIY17608.1 (Glyoxalase family protein); mca (Mycothiol S-conjugate amidase Mca); AIY20082.2 (Hypothetical protein); AIY18571.2 (Hypothetical protein); AIY18572.1 (Pyridoxamine 5'-phosphate oxidase-related, FMN-binding); AIY18573.1 (Putative membrane protein YfcA); AIY18574.1 (Hypothetical protein); AIY18575.1 (Hypothetical protein); AIY18576.1 (Hypothetical protein); AIY18577.1 (Hypothetical protein); AIY18578.1 (Long form Mg-chelase associated protein with vWA domain); AIY18579.1 (OsmC-like protein); AIY18580.1 (Magnesium chelatase, subunit ChlI); mshD (Acetyl-CoA:Cys-GlcN-Ins acetyltransferase, mycothiol synthase MshD); AIY19017.2 (Hypothetical protein); AIY19053.1 (Hypothetical protein); AJR18740.1 (Hypothetical protein); AIY19054.2 (Transcriptional regulator, MarR family); AIY19478.1 (Hypothetical protein); AIY20214.2 (Pentapeptide repeat family protein); AJR18848.1 (Hypothetical protein)
Mixed, incl. Glyoxalase-like domain, group 6, and Mycothiol metabolic process: AIY19751.2 (Inositol monophosphatase); AIY16433.2 (Hypothetical protein); AIY19752.1 (Hypothetical protein); AIY16805.1 (Hypothetical protein); AIY16869.1 (TesB-like acyl-CoA thioesterase 3); AIY19812.2 (Hypothetical protein); AIY17172.1 (Hypothetical protein); AIY17173.1 (Hypothetical protein); AIY17325.1 (Conserved hypothetical protein SCC24.31c); AIY17400.2 (Transcriptional regulator, DeoR family); phnB (PhnB protein); AIY19915.2 (Hypothetical protein); AIY17477.1 (L-fuco-beta-pyranose dehydrogenase); bacA (Undecaprenyl-diphosphatase); AIY17479.1 (Hypothetical protein); corA-2 (Magnesium and cobalt transport protein CorA); AIY17481.1 (Phosphoglycerate mutase); AIY17482.1 (Hypothetical protein); AIY17483.1 (Hypothetical protein); mshC (L-cysteine:1D-myo-inosityl 2-amino-2-deoxy-alpha-D-glucopyranoside lig); AIY17534.3 (Glyoxalase); AIY17608.1 (Glyoxalase family protein); mca (Mycothiol S-conjugate amidase Mca); AIY20082.2 (Hypothetical protein); AIY18571.2 (Hypothetical protein); AIY18572.1 (Pyridoxamine 5'-phosphate oxidase-related, FMN-binding); AIY18573.1 (Putative membrane protein YfcA); AIY18574.1 (Hypothetical protein); AIY18575.1 (Hypothetical protein); AIY18576.1 (Hypothetical protein); AIY18577.1 (Hypothetical protein); AIY18578.1 (Long form Mg-chelase associated protein with vWA domain); AIY18579.1 (OsmC-like protein); AIY18580.1 (Magnesium chelatase, subunit ChlI); mshD (Acetyl-CoA:Cys-GlcN-Ins acetyltransferase, mycothiol synthase MshD); AIY19017.2 (Hypothetical protein); AIY19053.1 (Hypothetical protein); AJR18740.1 (Hypothetical protein); AIY19054.2 (Transcriptional regulator, MarR family); AIY19478.1 (Hypothetical protein); AIY20214.2 (Pentapeptide repeat family protein); AJR18848.1 (Hypothetical protein)
Mixed, incl. Glyoxalase-like domain, group 6, and Mycothiol metabolic process: AIY19751.2 (Inositol monophosphatase); AIY16433.2 (Hypothetical protein); AIY19752.1 (Hypothetical protein); AIY16805.1 (Hypothetical protein); AIY16869.1 (TesB-like acyl-CoA thioesterase 3); AIY19812.2 (Hypothetical protein); AIY17172.1 (Hypothetical protein); AIY17173.1 (Hypothetical protein); AIY17325.1 (Conserved hypothetical protein SCC24.31c); AIY17400.2 (Transcriptional regulator, DeoR family); phnB (PhnB protein); AIY19915.2 (Hypothetical protein); AIY17477.1 (L-fuco-beta-pyranose dehydrogenase); bacA (Undecaprenyl-diphosphatase); AIY17479.1 (Hypothetical protein); corA-2 (Magnesium and cobalt transport protein CorA); AIY17481.1 (Phosphoglycerate mutase); AIY17482.1 (Hypothetical protein); AIY17483.1 (Hypothetical protein); mshC (L-cysteine:1D-myo-inosityl 2-amino-2-deoxy-alpha-D-glucopyranoside lig); AIY17534.3 (Glyoxalase); AIY17608.1 (Glyoxalase family protein); mca (Mycothiol S-conjugate amidase Mca); AIY20082.2 (Hypothetical protein); mshD (Acetyl-CoA:Cys-GlcN-Ins acetyltransferase, mycothiol synthase MshD); AIY19017.2 (Hypothetical protein); AIY19053.1 (Hypothetical protein); AJR18740.1 (Hypothetical protein); AIY19054.2 (Transcriptional regulator, MarR family); AIY19478.1 (Hypothetical protein); AIY20214.2 (Pentapeptide repeat family protein); AJR18848.1 (Hypothetical protein)
Mixed, incl. Glyoxalase-like domain, group 6, and Protein of unknown function DUF664: AIY19751.2 (Inositol monophosphatase); AIY16433.2 (Hypothetical protein); AIY19752.1 (Hypothetical protein); AIY16869.1 (TesB-like acyl-CoA thioesterase 3); AIY19812.2 (Hypothetical protein); AIY17172.1 (Hypothetical protein); AIY17173.1 (Hypothetical protein); AIY17325.1 (Conserved hypothetical protein SCC24.31c); AIY17400.2 (Transcriptional regulator, DeoR family); phnB (PhnB protein); AIY17534.3 (Glyoxalase); AIY17608.1 (Glyoxalase family protein); AIY20082.2 (Hypothetical protein); AIY19053.1 (Hypothetical protein); AJR18740.1 (Hypothetical protein); AIY19054.2 (Transcriptional regulator, MarR family); AIY19478.1 (Hypothetical protein); AIY20214.2 (Pentapeptide repeat family protein); AJR18848.1 (Hypothetical protein)
Protein of unknown function DUF664, and Glyoxalase-like domain, group 6: AIY16869.1 (TesB-like acyl-CoA thioesterase 3); AIY19812.2 (Hypothetical protein); AIY17172.1 (Hypothetical protein); AIY17173.1 (Hypothetical protein); AIY17325.1 (Conserved hypothetical protein SCC24.31c); AIY17400.2 (Transcriptional regulator, DeoR family); phnB (PhnB protein); AIY17534.3 (Glyoxalase); AIY17608.1 (Glyoxalase family protein); AIY20082.2 (Hypothetical protein); AJR18848.1 (Hypothetical protein)
Glyoxalase-like domain, group 6: AIY17325.1 (Conserved hypothetical protein SCC24.31c); AIY17534.3 (Glyoxalase); AIY17608.1 (Glyoxalase family protein); AIY20082.2 (Hypothetical protein); AJR18848.1 (Hypothetical protein)
L-methylmalonyl-CoA metabolic process, and Parallel beta-helix repeats: AIY19751.2 (Inositol monophosphatase); AIY16433.2 (Hypothetical protein); AIY19752.1 (Hypothetical protein); AIY19478.1 (Hypothetical protein); AIY20214.2 (Pentapeptide repeat family protein)
Mixed, incl. Mycothiol metabolic process, and Nucleoplasm: AIY16805.1 (Hypothetical protein); AIY17479.1 (Hypothetical protein); corA-2 (Magnesium and cobalt transport protein CorA); AIY17481.1 (Phosphoglycerate mutase); AIY17482.1 (Hypothetical protein); AIY17483.1 (Hypothetical protein); mshC (L-cysteine:1D-myo-inosityl 2-amino-2-deoxy-alpha-D-glucopyranoside lig); mca (Mycothiol S-conjugate amidase Mca); mshD (Acetyl-CoA:Cys-GlcN-Ins acetyltransferase, mycothiol synthase MshD); AIY19017.2 (Hypothetical protein)
Mycothiol metabolic process, and DSBA-like thioredoxin domain: AIY16805.1 (Hypothetical protein); mshC (L-cysteine:1D-myo-inosityl 2-amino-2-deoxy-alpha-D-glucopyranoside lig); mca (Mycothiol S-conjugate amidase Mca); mshD (Acetyl-CoA:Cys-GlcN-Ins acetyltransferase, mycothiol synthase MshD); AIY19017.2 (Hypothetical protein)
Mixed, incl. Sulfite exporter TauE/SafE, and Pyridoxamine 5-phosphate oxidase: AIY18571.2 (Hypothetical protein); AIY18572.1 (Pyridoxamine 5'-phosphate oxidase-related, FMN-binding); AIY18573.1 (Putative membrane protein YfcA); AIY18574.1 (Hypothetical protein); AIY18575.1 (Hypothetical protein); AIY18576.1 (Hypothetical protein); AIY18577.1 (Hypothetical protein); AIY18578.1 (Long form Mg-chelase associated protein with vWA domain); AIY18579.1 (OsmC-like protein); AIY18580.1 (Magnesium chelatase, subunit ChlI)
Mixed, incl. Sulfite exporter TauE/SafE, and Alpha/Beta hydrolase fold: AIY18573.1 (Putative membrane protein YfcA); AIY18574.1 (Hypothetical protein); AIY18575.1 (Hypothetical protein); AIY18576.1 (Hypothetical protein); AIY18577.1 (Hypothetical protein)
Mixed, incl. Dienelactone hydrolase family, and Metallophosphoesterase, PPA1498: AIY17526.1 (Apolipoprotein N-acyltransferase in lipid-linked oligosaccharide synth); AJR18428.1 (Transcriptional regulator, TetR family); AIY17527.1 (ICC-like protein phosphoesterase); AIY17528.1 (Hypothetical protein); AIY17529.1 (Hypothetical protein); AIY19927.2 (Dienelactone hydrolase)
Mostly uncharacterized, incl. Carboxymuconolactone decarboxylase-like, and Protein of unknown function DUF3099: AJR18192.1 (Hypothetical protein); AIY19767.2 (Hypothetical protein); AIY17428.1 (Hypothetical protein); AIY17429.1 (Hypothetical protein); AIY17430.1 (Dodecin Flavin-binding); AIY20165.2 (ATPase component BioM of energizing module of biotin ECF transporter); AIY19147.1 (Hypothetical protein); AIY20166.2 (Hypothetical protein); AIY19434.1 (Chorismate synthase); AIY19498.2 (Hypothetical protein); AIY19499.1 (Hypothetical protein); AIY19500.1 (Sigma-70 region 2 domain protein); AIY19540.1 (Hypothetical protein); AJR18858.1 (Peptidoglycan N-acetylglucosamine deacetylase); rpoE_8 (Putative RNA polymerase sigma factor); AIY19542.2 (Hypothetical protein)
Mixed, incl. GMC oxidoreductase, and Acetoacetyl-CoA synthase: AJR18222.1 (Hypothetical protein); choD (Cholesterol oxidase choD); AIY16548.2 (Cholesterol oxidase); AIY16677.1 (3-oxoacyl-[acyl-carrier protein] reductase); AJR18221.1 (Acetoacetyl-CoA synthetase); AIY16680.1 (Flavin-containing monooxygenase); cyp125 (Cytochrome P450 125)
Mixed, incl. DinB superfamily, and Carboxymuconolactone decarboxylase-like: AJR18192.1 (Hypothetical protein); AIY19767.2 (Hypothetical protein); AIY19434.1 (Chorismate synthase); AIY19498.2 (Hypothetical protein); AIY19499.1 (Hypothetical protein); AIY19500.1 (Sigma-70 region 2 domain protein)
Mixed, incl. Protein of unknown function DUF3099, and LytR/CpsA/Psr regulator, C-terminal domain: AIY17428.1 (Hypothetical protein); AIY17429.1 (Hypothetical protein); AIY17430.1 (Dodecin Flavin-binding); AIY20165.2 (ATPase component BioM of energizing module of biotin ECF transporter); AIY19147.1 (Hypothetical protein); AIY20166.2 (Hypothetical protein)
Mixed, incl. Tetracyclin repressor-like, C-terminal domain, and Conserved hypothetical protein CHP03086: AIY16544.1 (Transcriptional regulator, TetR family); AIY16646.2 (Permease of the drug/metabolite transporter (DMT) superfamily); AIY16647.1 (Transcriptional regulator, GntR family domain); AIY16649.1 (Hypothetical protein); AIY16657.1 (Transcriptional regulator, TetR family); AJR18219.1 (Hypothetical protein); AIY16658.1 (Lead, cadmium, zinc and mercury transporting ATPase); AIY16659.1 (Nucleoside triphosphate pyrophosphohydrolase MazG); AIY16660.1 (Hypothetical protein); AIY16720.1 (Hypothetical protein); AIY16776.2 (Hypothetical protein); AIY17312.1 (Transcriptional regulator, TetR family); AJR18433.1 (Hypothetical protein); AIY17547.1 (Hypothetical protein); AIY17548.1 (Transcriptional regulator, TetR family); AIY17549.1 (acyl-CoA synthase); AIY17550.1 (Hypothetical protein); AJR18449.1 (Major facilitator family transporter); AIY17679.1 (MerR-family transcriptional regulator); AIY17900.2 (Hypothetical protein); AIY17901.1 (Transcriptional regulator, TetR family); AIY18387.1 (Transcriptional regulator, TetR family); AIY19113.1 (Hypothetical protein); AIY20159.2 (Transcriptional regulator, MerR family); AIY19179.1 (Hypothetical protein); AIY19256.1 (Hypothetical protein); AIY19257.1 (Protein of unknown function DUF1275); AIY19259.1 (Hypothetical protein); AIY19260.1 (Transcriptional regulator, LuxR family); AIY19404.1 (Transcriptional regulator, TetR family); AIY19405.1 (Hypothetical protein); AJR18826.1 (RNA polymerase sigma-70 factor); AJR18827.1 (Hypothetical protein); AIY19406.2 (Membrane protein)
Mixed, incl. Tetracyclin repressor-like, C-terminal domain, and Tetracyclin repressor-like, C-terminal domain (WHG): AIY16544.1 (Transcriptional regulator, TetR family); AIY16657.1 (Transcriptional regulator, TetR family); AJR18219.1 (Hypothetical protein); AIY16658.1 (Lead, cadmium, zinc and mercury transporting ATPase); AIY16659.1 (Nucleoside triphosphate pyrophosphohydrolase MazG); AIY16660.1 (Hypothetical protein); AIY16720.1 (Hypothetical protein); AIY17312.1 (Transcriptional regulator, TetR family); AJR18433.1 (Hypothetical protein); AIY17547.1 (Hypothetical protein); AIY17548.1 (Transcriptional regulator, TetR family); AIY17549.1 (acyl-CoA synthase); AIY17550.1 (Hypothetical protein); AJR18449.1 (Major facilitator family transporter); AIY17679.1 (MerR-family transcriptional regulator); AIY17900.2 (Hypothetical protein); AIY17901.1 (Transcriptional regulator, TetR family); AIY18387.1 (Transcriptional regulator, TetR family); AIY19113.1 (Hypothetical protein); AIY20159.2 (Transcriptional regulator, MerR family)
Mixed, incl. Tetracyclin repressor-like, C-terminal domain, and Tetracyclin repressor-like, C-terminal domain (WHG): AIY16544.1 (Transcriptional regulator, TetR family); AIY16657.1 (Transcriptional regulator, TetR family); AIY17312.1 (Transcriptional regulator, TetR family); AJR18433.1 (Hypothetical protein); AIY17547.1 (Hypothetical protein); AIY17548.1 (Transcriptional regulator, TetR family); AIY17549.1 (acyl-CoA synthase); AIY17550.1 (Hypothetical protein); AJR18449.1 (Major facilitator family transporter); AIY17679.1 (MerR-family transcriptional regulator); AIY17900.2 (Hypothetical protein); AIY17901.1 (Transcriptional regulator, TetR family); AIY18387.1 (Transcriptional regulator, TetR family)
Tetracyclin repressor-like, C-terminal domain: AIY16544.1 (Transcriptional regulator, TetR family); AIY16657.1 (Transcriptional regulator, TetR family); AIY17312.1 (Transcriptional regulator, TetR family); AIY17548.1 (Transcriptional regulator, TetR family); AIY18387.1 (Transcriptional regulator, TetR family)
Mixed, incl. Conserved hypothetical protein CHP03086, and Low temperature requirement A: AIY16646.2 (Permease of the drug/metabolite transporter (DMT) superfamily); AIY16647.1 (Transcriptional regulator, GntR family domain); AIY16649.1 (Hypothetical protein); AIY16776.2 (Hypothetical protein); AIY19179.1 (Hypothetical protein); AIY19404.1 (Transcriptional regulator, TetR family); AIY19405.1 (Hypothetical protein); AJR18826.1 (RNA polymerase sigma-70 factor); AJR18827.1 (Hypothetical protein); AIY19406.2 (Membrane protein)
Mixed, incl. Low temperature requirement A, and RNA polymerase sigma-G type, actinobacteria: AIY19404.1 (Transcriptional regulator, TetR family); AIY19405.1 (Hypothetical protein); AJR18826.1 (RNA polymerase sigma-70 factor); AJR18827.1 (Hypothetical protein); AIY19406.2 (Membrane protein)
Mixed, incl. Helix_turn_helix, arabinose operon control protein, and Dihydrofolate reductase activity: AJR18007.1 (Hypothetical protein); AIY15588.1 (Two-component system response regulator); AIY15709.1 (Transcriptional regulator, AraC family); AIY15746.1 (Transcriptional regulator, AraC family); AIY15747.1 (Transcriptional regulator, AraC family); AJR18069.1 (paxA protein); AIY15952.1 (Transcriptional regulator, ArsR family); AIY15953.1 (Hypothetical protein); AIY16427.2 (Hypothetical protein); AIY16429.1 (RecA-superfamily ATPases implicated in signal transduction); AIY16430.1 (Hypothetical protein); AIY16431.1 (Transcriptional regulator, MarR family); AIY16635.1 (Putative hydroxylase); AJR18211.1 (Transcriptional regulator, DeoR family); AIY16636.1 (Hypothetical protein); AJR18296.1 (Hypothetical protein); AIY16935.1 (Transcriptional regulator, AraC family); AIY16936.1 (Integral-membrane protein); AIY16937.1 (HEN1 C-terminal domain); AIY16938.1 (Protein serine-threonine phosphatase); AIY19881.2 (Transcriptional regulator, AraC family); AIY17348.1 (Hypothetical protein); spoU (Hypothetical protein); AIY17402.1 (Putative isomerase); AIY17403.1 (Transcriptional regulator, XRE family); AIY17404.1 (Putative oxidoreductase YncB); AJR18427.1 (Putative acetyltransferase); AIY17522.1 (Transcriptional regulator, AraC family); AIY17523.2 (Putative lyase); AIY19925.2 (Pyridoxamine 5'-phosphate oxidase-related, FMN-binding protein); AIY19926.2 (Na+/H+ antiporter); AIY17621.1 (Hypothetical protein); AIY17735.1 (Transcriptional regulator, AraC family); AJR18457.1 (Fosmidomycin resistance protein); AIY17818.1 (Hypothetical protein); AIY17819.1 (Modification methylase PstI); AJR18479.1 (Nicotinate phosphoribosyltransferase); AIY17820.1 (Putative Nudix-like regulator); AJR18480.1 (Hypothetical protein); AIY17821.1 (Transcriptional regulator, ArsR family); AIY17822.2 (Putative glutathione S-transferase-related transmembrane protein); AIY17823.1 (Hypothetical protein); AIY17824.1 (Hypothetical protein); AIY17825.1 (Putative integral membrane protein); AIY17826.1 (Hypothetical protein); AIY17866.2 (Dihydrofolate reductase); AIY18488.2 (Hypothetical protein); AIY18622.1 (Dihydrofolate reductase); AIY18907.2 (Hypothetical protein); AIY18908.1 (Hypothetical protein); AIY20139.2 (Transcriptional regulator, AraC family); AIY19318.2 (Short-chain dehydrogenase/reductase SDR); AIY19319.1 (Transcriptional regulator, AraC family); AIY19320.2 (Fe-S protein); AIY19484.1 (Transcriptional regulator, AraC family); AIY19488.1 (Dihydrofolate reductase); AIY19519.1 (Oxidoreductase); AIY19520.1 (Hypothetical protein); AIY20220.2 (Hypothetical protein); AIY19557.1 (Hypothetical protein)
Mostly uncharacterized, incl. Dihydrofolate reductase activity, and Conserved hypothetical protein CHP03083, actinobacterial-type: AJR18069.1 (paxA protein); AIY15952.1 (Transcriptional regulator, ArsR family); AIY15953.1 (Hypothetical protein); AIY16427.2 (Hypothetical protein); AIY16429.1 (RecA-superfamily ATPases implicated in signal transduction); AIY16430.1 (Hypothetical protein); AIY16431.1 (Transcriptional regulator, MarR family); AIY17348.1 (Hypothetical protein); spoU (Hypothetical protein); AIY17402.1 (Putative isomerase); AIY17403.1 (Transcriptional regulator, XRE family); AIY17404.1 (Putative oxidoreductase YncB); AIY17621.1 (Hypothetical protein); AIY17735.1 (Transcriptional regulator, AraC family); AJR18457.1 (Fosmidomycin resistance protein); AIY17818.1 (Hypothetical protein); AIY17819.1 (Modification methylase PstI); AJR18479.1 (Nicotinate phosphoribosyltransferase); AIY17820.1 (Putative Nudix-like regulator); AJR18480.1 (Hypothetical protein); AIY17821.1 (Transcriptional regulator, ArsR family); AIY17822.2 (Putative glutathione S-transferase-related transmembrane protein); AIY17823.1 (Hypothetical protein); AIY17824.1 (Hypothetical protein); AIY17825.1 (Putative integral membrane protein); AIY17826.1 (Hypothetical protein); AIY17866.2 (Dihydrofolate reductase); AIY18622.1 (Dihydrofolate reductase); AIY19488.1 (Dihydrofolate reductase); AIY19519.1 (Oxidoreductase); AIY19520.1 (Hypothetical protein); AIY20220.2 (Hypothetical protein); AIY19557.1 (Hypothetical protein)
Mixed, incl. Dihydrofolate reductase activity, and AraC-like ligand binding domain: AIY17348.1 (Hypothetical protein); spoU (Hypothetical protein); AIY17402.1 (Putative isomerase); AIY17403.1 (Transcriptional regulator, XRE family); AIY17404.1 (Putative oxidoreductase YncB); AIY17621.1 (Hypothetical protein); AIY17735.1 (Transcriptional regulator, AraC family); AJR18457.1 (Fosmidomycin resistance protein); AIY17818.1 (Hypothetical protein); AIY17819.1 (Modification methylase PstI); AJR18479.1 (Nicotinate phosphoribosyltransferase); AIY17820.1 (Putative Nudix-like regulator); AJR18480.1 (Hypothetical protein); AIY17821.1 (Transcriptional regulator, ArsR family); AIY17822.2 (Putative glutathione S-transferase-related transmembrane protein); AIY17823.1 (Hypothetical protein); AIY17824.1 (Hypothetical protein); AIY17825.1 (Putative integral membrane protein); AIY17826.1 (Hypothetical protein); AIY17866.2 (Dihydrofolate reductase); AIY18622.1 (Dihydrofolate reductase); AIY19488.1 (Dihydrofolate reductase); AIY19557.1 (Hypothetical protein)
